A KEGG organism pathway
Organism: Nonlabens ulvanivorans (Prokaryotes > Bacteria > Bacteroidota > Nonlabens)
Genes are placed on KEGG's reference pathway by orthology. The organism may not use every step.
Only part of this genome's gene assignments is listed here.

[Reactions]
* 2-Hydroxymuconate semialdehyde => 2-Hydroxymuconate. 2-Hydroxymuconate semialdehyde + NAD+ + H2O <=> 2-Hydroxymuconate + NADH + H+ (R02762, EC 1.2.1.85). Catalysed by aminomuconate-semialdehyde/2-hydroxymuconate-6-semialdehyde dehydrogenase: R1T42_09560.
* 3-Oxoadipyl-CoA => Succinyl-CoA + Acetyl-CoA. Succinyl-CoA + Acetyl-CoA <=> CoA + 3-Oxoadipyl-CoA (R00829, EC 2.3.1.16, 2.3.1.174). Catalysed by acetyl-CoA acyltransferase: R1T42_05415; 3-oxoadipyl-CoA thiolase: R1T42_00965.
* 3-Hydroxypimeloyl-CoA => 3-Oxopimeloyl-CoA. 3-Hydroxypimeloyl-CoA + NAD+ <=> 3-Oxopimeloyl-CoA + NADH + H+ (R05305, EC 1.1.1.35). Catalysed by 3-hydroxyacyl-CoA dehydrogenase: R1T42_05410.
* 3-Oxopimeloyl-CoA => Glutaryl-CoA. 3-Oxopimeloyl-CoA + CoA <=> Glutaryl-CoA + Acetyl-CoA (R05586, EC 2.3.1.16). Catalysed by acetyl-CoA acyltransferase: R1T42_05415.
* Glutaryl-CoA => Crotonoyl-CoA. Glutaryl-CoA + Electron-transferring flavoprotein <=> Crotonoyl-CoA + Reduced electron-transferring flavoprotein + CO2 (R02488, EC 1.3.8.6). Catalysed by glutaryl-CoA dehydrogenase: R1T42_10225.
* (S)-3-Hydroxybutanoyl-CoA => Acetoacetyl-CoA. (S)-3-Hydroxybutanoyl-CoA + NADP+ <=> Acetoacetyl-CoA + NADPH + H+ (R01976, EC 1.1.1.157). Catalysed by 3-hydroxybutyryl-CoA dehydrogenase: R1T42_00465, R1T42_00945.
* Acetoacetyl-CoA => Acetyl-CoA. 2 Acetyl-CoA <=> CoA + Acetoacetyl-CoA (R00238, EC 2.3.1.16, 2.3.1.9). Catalysed by acetyl-CoA C-acetyltransferase: R1T42_05665; acetyl-CoA acyltransferase: R1T42_05415.

Name of this pathway: Benzoate degradation - Nonlabens ulvanivorans
KEGG pathway nul00362
Class: Metabolism > Xenobiotics biodegradation and metabolism
